RNA polymerase in candidate division Kazan bacterium GW2011 GWA1 50 15

Genome GCA_001029795.1 (Other_Bacteria); 5 of 16 orthologous groups present.

- RpoA, DNA-directed RNA polymerase, alpha subunit/40 kD subunit (COG0202): VE98_C0001G0299 (AKM84756.1, 314 aa)
- RpoB, DNA-directed RNA polymerase, beta subunit/140 kD subunit (COG0085): VE98_C0001G0335 (AKM84792.1, 1145 aa)
- RpoC, DNA-directed RNA polymerase, beta' subunit/160 kD subunit (COG0086): VE98_C0001G0334 (AKM84791.1, 1263 aa)
- RpoD, DNA-directed RNA polymerase, sigma subunit (sigma70/sigma32) (COG0568): VE98_C0001G0007 (AKM84466.1, 517 aa), VE98_C0001G0185 (AKM84642.1, 391 aa), VE98_C0001G0219 (AKM84676.1, 373 aa), VE98_C0001G0252 (AKM84709.1, 623 aa)
- RpoE, DNA-directed RNA polymerase specialized sigma subunit, sigma24 family (COG1595): VE98_C0001G0451 (AKM84905.1, 189 aa), VE98_C0001G0453 (AKM84907.1, 176 aa)
Not found in this genome: RpoE (COG3343), RpoEps (COG5503), RpoF (COG1460), RpoN (COG1508), RpoZ (COG1758), FliA (COG1191), RPB5 (COG2012), RPB7 (COG1095), RPB9 (COG1594), RPB11 (COG1761), RPC10 (COG1996)
